lipoate salvage I

Organism: Phaseolus vulgaris
Source: CommonbeanCyc enzyme list, placed on PMN pathways by enzyme name (computationally predicted pathway/genome database)

Identifier: PWY0-522
Pathway class: Lipoate Biosynthesis and Salvage
Evidence in the reference record: experimental

Summary (from the reference record of this pathway):
About lipoate

(R)-lipoate is a sulfur-containing cofactor found in many prokaryotic and eukaryotic organisms. It is utilized by several enzymes involved in oxidative metabolism, including the pyruvate dehydrogenase complex [PMID 814874, 6794598, 8444795], the 2-oxoglutarate decarboxylation to succinyl-CoA [PMID 814874, 6794598, 8444795], the 2-oxoisovalerate decarboxylation to isobutanoyl-CoA [PMID 2188967], and the glycine cleavage [PMID 1655709, 8444795].

Each of these enzyme complexes is composed of multiple copies of three enzymes: a substrate-specific decarboxylase-dehydrogenase (E1), a dihydrolipoamide acyltransferase (E2) specific for each type of complex, and a dihydrolipoamide dehydrogenase (E3), a flavoprotein that is a common component of these multienzyme complexes. E1 catalyzes both the decarboxylation of the α-keto acid and the subsequent reductive acylation of the lipoyl moiety, which is covalently bound to E2. E2 catalyzes the acyl transfer step, and E3 catalyzes the reoxidation of the dihydrolipoyl moiety with NAD as the ultimate electron acceptor [PMID 2188967]. The lipoate cofactor is bound to the E2 by an amide linkage between its carboxylate moiety and a specific lysine residue in the enzyme [PMID 8444795].

About This Pathway

In this pathway the enzyme lipoate-protein ligase A (LplA, LplB or LplJ, depending on strain) attaches pre-existing lipoate that has been imported from outside the cell to an E2 enzyme, thus catalyzing a salvage pathway [PMID 8002607]. The pathway has been shown to occur in archaea [PMID 19520844], bacteria [PMID 8206909, 8002607] and animals [PMID 10103005, 11382754].

It is generally believed that mammals primarily rely on salvaged (R)-lipoate. Even though the genes encoding LipA and LipB have been identified in mammalian genomes, and it has been shown that mammalian cells are capable of synthesizing (R)-lipoate in mitochondria [PMID 11389890], their significance is not fully understood. The ligation of salvaged (R)-lipoate in mammals is performed by a single enzyme, LplA (lipoate protein ligase A), which catalyzes both the activation of (R)-lipoate to a lipoyl-adenylate intermediate, and the ligation of the later to the E2 subunits, as described here [PMID 10103005, 11382754]. A similar enzyme has been characterized in bacteria [PMID 8206909, 8002607].

In most Archaea the enzyme that catalyzes these reactions is a heterodimer, composed of proteins encoded by lplA and lplB genes [PMID 19520844]. LplB is required for lipoyl-adenylate formation but is not required for transfer of the lipoyl moiety of lipoyl-adenylate to acceptor proteins [PMID 19520844].

For the de novo synthesis of lipoate from octanoate or octanoyl-[acp], see lipoate biosynthesis and incorporation I and lipoate biosynthesis and incorporation II.

Reaction steps:
1. (R)-lipoate + ATP + H+ => [(R)-lipoyl]adenylate + diphosphate (EC 2.7.7.63; RXN-8654)
   enzyme: lipoate-ATP adenylate transferase, encoded by Phvul.008G037200
2. [(R)-lipoyl]adenylate + a [lipoyl-carrier protein]-L-lysine => a [lipoyl-carrier protein]-N6-[(R)-lipoyl]-L-lysine + AMP + 2 H+ (EC 2.7.7.63; RXN-8655)
   enzyme: lipoyl-adenylate--protein ligase, encoded by Phvul.008G037200

Genes (1): Phvul.008G037200
